A KEGG organism pathway
Organism: Campylobacter coli RM1875 (Prokaryotes > Bacteria > Campylobacterota > Campylobacter)
The steps and any description are KEGG's general ones. This genome's genes are matched to them by orthology.

Reaction sequence 1 (genes listed for only part of it)
1) Sulfur-carrier protein => Adenylyl-[sulfur-carrier protein]. Sulfur-carrier protein + ATP <=> Adenylyl-[sulfur-carrier protein] + Diphosphate (R07459, EC 2.7.7.73). Catalysed by sulfur carrier protein ThiS adenylyltransferase: YSQ_03790.
2) Adenylyl-[sulfur-carrier protein] => Thiocarboxy-[sulfur-carrier protein]. Reaction R07461. No gene is listed for this step.
3) New starting compound: L-Tyrosine => Iminoglycine. L-Tyrosine + S-Adenosyl-L-methionine + Reduced acceptor <=> Iminoglycine + 4-Cresol + 5'-Deoxyadenosine + L-Methionine + Acceptor (R10246, EC 4.1.99.19). Catalysed by 2-iminoacetate synthase: YSQ_03800.
4) 1-Deoxy-D-xylulose 5-phosphate + Iminoglycine + Thiocarboxy-[sulfur-carrier protein] => 2-[(2R,5Z)-2-Carboxy-4-methylthiazol-5(2H)-ylidene]ethyl phosphate. 1-Deoxy-D-xylulose 5-phosphate + Iminoglycine + Thiocarboxy-[sulfur-carrier protein] <=> 2-[(2R,5Z)-2-Carboxy-4-methylthiazol-5(2H)-ylidene]ethyl phosphate + Sulfur-carrier protein + 2 H2O (R10247, EC 2.8.1.10). Catalysed by thiazole synthase: YSQ_03795.
5) 2-[(2R,5Z)-2-Carboxy-4-methylthiazol-5(2H)-ylidene]ethyl phosphate => 2-(2-Carboxy-4-methylthiazol-5-yl)ethyl phosphate. Reaction R09977. No gene is listed for this step.
6) New starting compound: Aminoimidazole ribotide => 4-Amino-2-methyl-5-(phosphooxymethyl)pyrimidine. Aminoimidazole ribotide + S-Adenosyl-L-methionine <=> 4-Amino-2-methyl-5-(phosphooxymethyl)pyrimidine + 5'-Deoxyadenosine + L-Methionine + Formate + CO (R03472, EC 4.1.99.17). Catalysed by phosphomethylpyrimidine synthase: YSQ_07600.
7) 4-Amino-2-methyl-5-(phosphooxymethyl)pyrimidine => 4-Amino-5-hydroxymethyl-2-methylpyrimidine diphosphate. ATP + 4-Amino-2-methyl-5-(phosphooxymethyl)pyrimidine <=> ADP + 4-Amino-5-hydroxymethyl-2-methylpyrimidine diphosphate (R04509, EC 2.7.4.7). Catalysed by hydroxymethylpyrimidine/phosphomethylpyrimidine kinase: YSQ_03575.
8) 4-Amino-5-hydroxymethyl-2-methylpyrimidine diphosphate + 2-(2-Carboxy-4-methylthiazol-5-yl)ethyl phosphate => Thiamin monophosphate. 4-Amino-5-hydroxymethyl-2-methylpyrimidine diphosphate + 2-(2-Carboxy-4-methylthiazol-5-yl)ethyl phosphate <=> Thiamin monophosphate + Diphosphate + CO2 (R10712, EC 2.5.1.3). Catalysed by thiamine-phosphate pyrophosphorylase: YSQ_03580, YSQ_03805.
9) Thiamin monophosphate => Thiamin diphosphate. Reaction R00617. No gene is listed for this step.

Reaction sequence 2 (genes listed for only part of it)
1) 5-(2-Hydroxyethyl)-4-methylthiazole => 4-Methyl-5-(2-phosphooxyethyl)thiazole. Reaction R04448. No gene is listed for this step.
2) New starting compound: 4-Amino-5-hydroxymethyl-2-methylpyrimidine => 4-Amino-2-methyl-5-(phosphooxymethyl)pyrimidine. ATP + 4-Amino-5-hydroxymethyl-2-methylpyrimidine <=> ADP + 4-Amino-2-methyl-5-(phosphooxymethyl)pyrimidine (R03471, EC 2.7.1.49). Catalysed by hydroxymethylpyrimidine/phosphomethylpyrimidine kinase: YSQ_03575.
3) 4-Amino-2-methyl-5-(phosphooxymethyl)pyrimidine => 4-Amino-5-hydroxymethyl-2-methylpyrimidine diphosphate. Reaction R04509 (YSQ_03575), as in step 7 of reaction sequence 1.
4) 4-Amino-5-hydroxymethyl-2-methylpyrimidine diphosphate + 4-Methyl-5-(2-phosphooxyethyl)thiazole => Thiamin monophosphate. 4-Amino-5-hydroxymethyl-2-methylpyrimidine diphosphate + 4-Methyl-5-(2-phosphooxyethyl)thiazole <=> Diphosphate + Thiamin monophosphate (R03223, EC 2.5.1.3). Catalysed by thiamine-phosphate pyrophosphorylase: YSQ_03580, YSQ_03805.

Further reactions
  Thiamin diphosphate => Thiamin triphosphate. Thiamin diphosphate + ADP <=> Thiamin triphosphate + AMP (R11319, EC 2.7.4.3). Catalysed by adenylate kinase: YSQ_06110.
  Thiamine => 4-Amino-5-hydroxymethyl-2-methylpyrimidine + 5-(2-Hydroxyethyl)-4-methylthiazole. Thiamine + H2O <=> 4-Amino-5-hydroxymethyl-2-methylpyrimidine + 5-(2-Hydroxyethyl)-4-methylthiazole + H+ (R02133, EC 3.5.99.2). Catalysed by thiaminase (transcriptional activator TenA): YSQ_07675.
  4-Amino-5-aminomethyl-2-methylpyrimidine => 4-Amino-5-hydroxymethyl-2-methylpyrimidine. 4-Amino-5-aminomethyl-2-methylpyrimidine + H2O <=> 4-Amino-5-hydroxymethyl-2-methylpyrimidine + Ammonia (R09993, EC 3.5.99.2). Catalysed by thiaminase (transcriptional activator TenA): YSQ_07675.
  D-Glyceraldehyde 3-phosphate + Pyruvate => 1-Deoxy-D-xylulose 5-phosphate. Pyruvate + D-Glyceraldehyde 3-phosphate <=> 1-Deoxy-D-xylulose 5-phosphate + CO2 (R05636, EC 2.2.1.7). Catalysed by 1-deoxy-D-xylulose-5-phosphate synthase: YSQ_08285.
  [Enzyme]-cysteine + L-Cysteine => [Enzyme]-S-sulfanylcysteine. [Enzyme]-cysteine + L-Cysteine <=> [Enzyme]-S-sulfanylcysteine + L-Alanine (R07460, EC 2.8.1.7). Catalysed by cysteine desulfurase: YSQ_08735.

Compounds on the reference map, across all species
NAD+; Pyridoxal phosphate; Pyruvate; Glycine; Thiamin diphosphate; L-Tyrosine; L-Cysteine; D-Glyceraldehyde 3-phosphate; Thiamine; Thiamin monophosphate; 4-Amino-5-hydroxymethyl-2-methylpyrimidine; Thiamine acetic acid; Thiamin triphosphate; Aminoimidazole ribotide; 5-(2-Hydroxyethyl)-4-methylthiazole; 4-Methyl-5-(2-phosphooxyethyl)thiazole; 4-Amino-2-methyl-5-(phosphooxymethyl)pyrimidine; 4-Amino-5-hydroxymethyl-2-methylpyrimidine diphosphate; Thiamine aldehyde; 1-Deoxy-D-xylulose 5-phosphate; Iminoglycine; Sulfur-carrier protein; [Enzyme]-cysteine; [Enzyme]-S-sulfanylcysteine; Adenylyl-[sulfur-carrier protein]; Thiocarboxy-[sulfur-carrier protein]; N-Formyl-4-amino-5-aminomethyl-2-methylpyrimidine; 2-[(2R,5Z)-2-Carboxy-4-methylthiazol-5(2H)-ylidene]ethyl phosphate; 2-(2-Carboxy-4-methylthiazol-5-yl)ethyl phosphate; 4-Amino-5-aminomethyl-2-methylpyrimidine; ADP-5-ethyl-4-methylthiazole-2-carboxylate

This pathway is Thiamine metabolism - Campylobacter coli RM1875.
KEGG pathway ccf00730
Class: Metabolism > Metabolism of cofactors and vitamins

Related pathways
  Glycolysis / Gluconeogenesis; Purine metabolism; Glycine, serine and threonine metabolism; Cysteine and methionine metabolism; Phenylalanine, tyrosine and tryptophan biosynthesis; Vitamin B6 metabolism
